One subsystem of EMBL GEMs Lactobacillus coryniformis subsp coryniformis KCTC 3167 DSM 20001, a genome-scale metabolic model of Lactobacillus coryniformis subsp coryniformis KCTC 3167 DSM 20001: 3 reactions and 3 genes.
The model file names no subsystems; reactions are grouped by the subsystem or pathway that their identifiers have in BiGG, VMH, KEGG or MetaCyc, so a group may be only a fragment of its pathway.

- Dihydroneopterin => Glycolaldehyde + 2 Amino 4 hydroxy 6 hydroxymethyl 7 8 dihydropteridine in the cytosol. Dihydroneopterin aldolase, encoded by WP_003678614.1 or WP_010010648.1.
- 4-Aminobenzoate + 2 Amino 4 hydroxy 6 hydroxymethyl 7 8 dihydropteridine => Dihydropteroate + H2O in the cytosol. Dihydropteroate synthase, encoded by WP_010010649.1.
- Chorismate + Ammonium => 4-amino-4-deoxychorismate + H2O in the cytosol. PABB (EC 2.6.1.85), no gene assigned.

Genes: WP_003678614.1, WP_010010648.1, WP_010010649.1

Subsystem: Folate biosynthesis